Phytohormone action > signalling peptides > NCRP (non-cysteine-rich-peptide) category > GLV/RGF/CLEL-peptide activity
Chenopodium quinoa, MapMan bin assignment (PLAZA 5.0)

Identifier: 11.10.1.8
Parent bin: Phytohormone action > signalling peptides > NCRP (non-cysteine-rich-peptide) category
Child terms with annotated genes: Phytohormone action > signalling peptides > NCRP (non-cysteine-rich-peptide) category > GLV/RGF/CLEL-peptide activity > RGF-precursor polypeptide (6); Phytohormone action > signalling peptides > NCRP (non-cysteine-rich-peptide) category > GLV/RGF/CLEL-peptide activity > RGF-peptide receptor (RGFR) (10)

Phytohormone action > signalling peptides > NCRP (non-cysteine-rich-peptide) category > GLV/RGF/CLEL-peptide activity > RGF-precursor polypeptide (6):
- LOC110705334 (uncharacterized LOC110705334)
- LOC110711384 (uncharacterized LOC110711384)
- AUR62039954
- AUR62023145
- AUR62021795
- AUR62011243

Phytohormone action > signalling peptides > NCRP (non-cysteine-rich-peptide) category > GLV/RGF/CLEL-peptide activity > RGF-peptide receptor (RGFR) (10):
AUR62008890, AUR62026625, AUR62034879, AUR62035311, AUR62035648, LOC110700354, LOC110704738, LOC110707060, LOC110727602, LOC110731859
